Type IV secretion system in Dehalobacterium formicoaceticum DMC

Genome GCF_002224645.1 (Clostridia); 3 of 18 orthologous groups present.

- VirB4, Type IV secretion system ATPase VirB4 (COG3451): CEQ75_RS00730 (WP_089612449.1, 611 aa), CEQ75_RS02725 (WP_089608976.1, 798 aa), CEQ75_RS03145 (WP_089609039.1, 778 aa), CEQ75_RS15585 (WP_089612011.1, 778 aa), CEQ75_RS16700 (WP_242965490.1, 775 aa)
- VirB11, Type IV secretion system ATPase VirB11/Archaellum biosynthesis ATPase ArlI/FlaI (COG0630): CEQ75_RS00845 (WP_089608663.1, 525 aa)
- VirD4, Type IV secretion/DNA transfer system ATPase VirD4/TraG/TraD (COG3505): CEQ75_RS00675 (WP_089608635.1, 604 aa), CEQ75_RS02705 (WP_089608973.1, 591 aa), CEQ75_RS03105 (WP_089609034.1, 587 aa), CEQ75_RS15635 (WP_089612020.1, 587 aa), CEQ75_RS16680 (WP_089612195.1, 590 aa)
Not found in this genome: VirB1 (COG6031), VirB2 (COG3838), VirB3 (COG3702), VirB5 (COG6032), VirB6 (COG3704), VirB7 (COG6033), VirB8 (COG3736), VirB9 (COG3504), VirB10 (COG2948), VirD2 (COG3843), VirJ (COG3946), TraF (COG4959), TrbD (COG5268), TrbF (COG3701), TrbL (COG3846)
